L-cysteine biosynthesis in Psychrobacillus lasiicapitis

Class: Amino-acid biosynthesis. Proteins placed by automatic annotation (unreviewed entries).

Sub-pathway: L-cysteine from L-serine
Step 1 of 2: serine O-acetyltransferase (EC 2.3.1.30). Genes: cysE (FG382_06890, A0A544TCJ4)
  L-serine + acetyl-CoA = O-acetyl-L-serine + CoA [RHEA:24560]
Step 2 of 2: cysteine synthase (EC 2.5.1.47). Genes: cysK (FG382_21695, A0A544ST23)
  O-acetyl-L-serine + hydrogen sulfide = L-cysteine + acetate [RHEA:14829]
